Alanine and aspartate metabolism in Kingella oralis ATCC 51147
Subsystem of AGORA2 Kingella oralis ATCC 51147, a genome-scale metabolic model of Kingella oralis ATCC 51147, version 2.01. It holds 8 reactions and 9 genes.
Reactions are grouped by the subsystem they have in other AGORA2 strains.

1. Alanine Racemase, EC 5.1.1.1
   L-alanine <=> D-alanine  (cytoplasm)
   Genes: 629741.3.2798.peg
   Rhea 20252; KEGG R00401; MetaNetX MNXR95693

2. D-alanine--D-alanine ligase (EC 6.3.2.4)
   2 D-alanine + ATP => ADP + D-Alanyl-D-alanine + H+ + phosphate  (cytoplasm)
   MetaNetX MNXR614

3. N-Acetyl-L-Aspartate Amidohydrolase, EC 3.5.1.15
   N-acetyl-L-aspartate(2-) + H2O => Acetate + L-aspartate  (cytoplasm)
   Genes: g.2656.peg.604
   MetaNetX MNXR101806

4. Argininosuccinate Synthase, EC 6.3.4.5
   L-aspartate + ATP + L-citrulline => AMP + N(omega)-(L-Arginino)succinate + H+ + Diphosphate  (cytoplasm)
   Genes: 629741.3.1495_23.peg
   Rhea 10935; KEGG R01954; MetaNetX MNXR95949

5. Argininosuccinate Lyase, EC 4.3.2.1
   N(omega)-(L-Arginino)succinate <=> L-arginine + Fumarate  (cytoplasm)
   Genes: 629741.3.1749_26.peg or 629741.3.1750_26.peg or 629741.3.2041_25.peg
   Rhea 24023; KEGG R01086; MetaNetX MNXR95948

6. L-aspartase, EC 4.3.1.1
   L-aspartate => Fumarate + Ammonium  (cytoplasm)
   Genes: 629741.3.peg.430
   Rhea 16604; KEGG R00490; MetaNetX MNXR96099

7. Aspartate Transaminase, EC 2.6.1.1
   2-Oxoglutarate + L-aspartate <=> L-glutamate + Oxaloacetate  (cytoplasm)
   Genes: 629741.3.371.peg
   Rhea 21827; KEGG R00355; MetaNetX MNXR96079

8. L-Asparagine Amidohydrolase / Cyanoamino Acid Metabolism / Nitrogen Metabolism Ec:3.5.1.1 Ec:3.5.1.38
   L-asparagine + H2O => L-aspartate + Ammonium  (cytoplasm)
   Genes: 629741.3.1733_16.peg
   MetaNetX MNXR81754